Thiamine diphosphate biosynthesis in Tritonibacter multivorans

Class: Cofactor biosynthesis. Proteins placed by automatic annotation (unreviewed entries).

Sub-pathway: thiamine phosphate from 4-amino-2-methyl-5-diphosphomethylpyrimidine and 4-methyl-5-(2-phosphoethyl)-thiazole
Step 1 of 1: thiamine phosphate synthase (EC 2.5.1.3). Genes: thiE (TRM7557_02769, A0A0P1GER9)
  2-[(2R,5Z)-2-carboxy-4-methylthiazol-5(2H)-ylidene]ethyl phosphate + 4-amino-2-methyl-5-(diphosphooxymethyl)pyrimidine + 2 H(+) = thiamine phosphate + CO2 + diphosphate [RHEA:47844]
  4-methyl-5-(2-phosphooxyethyl)-thiazole + 4-amino-2-methyl-5-(diphosphooxymethyl)pyrimidine + H(+) = thiamine phosphate + diphosphate [RHEA:22328]
  2-(2-carboxy-4-methylthiazol-5-yl)ethyl phosphate + 4-amino-2-methyl-5-(diphosphooxymethyl)pyrimidine + 2 H(+) = thiamine phosphate + CO2 + diphosphate [RHEA:47848]

Not placed at a step:
Member: phosphomethylpyrimidine synthase (EC 4.1.99.17). Genes: thiC (TRM7557_02773, A0A0N7M0E1)
  5-amino-1-(5-phospho-beta-D-ribosyl)imidazole + S-adenosyl-L-methionine = 4-amino-2-methyl-5-(phosphooxymethyl)pyrimidine + CO + 5'-deoxyadenosine + formate + L-methionine + 3 H(+) [RHEA:24840]
Member: thiazole synthase (EC 2.8.1.10). Genes: thiG (TRM7557_02770, A0A0P1H121)
  [ThiS sulfur-carrier protein]-C-terminal-Gly-aminoethanethioate + 2-iminoacetate + 1-deoxy-D-xylulose 5-phosphate = [ThiS sulfur-carrier protein]-C-terminal Gly-Gly + 2-[(2R,5Z)-2-carboxy-4-methylthiazol-5(2H)-ylidene]ethyl phosphate + 2 H2O + H(+) [RHEA:26297]
Member: aminopyrimidine aminohydrolase (EC 3.5.99.2). Genes: tenA (TRM7557_01437, A0A0P1GSJ3)
  4-amino-5-aminomethyl-2-methylpyrimidine + H2O = 4-amino-5-hydroxymethyl-2-methylpyrimidine + NH4(+) [RHEA:31799]
  thiamine + H2O = 5-(2-hydroxyethyl)-4-methylthiazole + 4-amino-5-hydroxymethyl-2-methylpyrimidine + H(+) [RHEA:17509]
Other members. Genes: thiO_2 (TRM7557_02772, A0A0P1GEZ0), thiD (TRM7557_01435, A0A0P1GQQ2)
